Vesicle trafficking > post-Golgi trafficking > clathrin coated vesicle (CCV) machinery > CCV accessory factor activities
Daucus carota, MapMan bin assignment (PLAZA 5.0)

Identifier: 22.3.1.8
Parent bin: Vesicle trafficking > post-Golgi trafficking > clathrin coated vesicle (CCV) machinery
Child terms with annotated genes: Vesicle trafficking > post-Golgi trafficking > clathrin coated vesicle (CCV) machinery > CCV accessory factor activities > clathrin assembly protein (AP180) (3); Vesicle trafficking > post-Golgi trafficking > clathrin coated vesicle (CCV) machinery > CCV accessory factor activities > adaptor protein (ECA1/2) (2); Vesicle trafficking > post-Golgi trafficking > clathrin coated vesicle (CCV) machinery > CCV accessory factor activities > regulatory protein (MTV1) (1); Vesicle trafficking > post-Golgi trafficking > clathrin coated vesicle (CCV) machinery > CCV accessory factor activities > clathrin uncoating protein (AUL) (10); Vesicle trafficking > post-Golgi trafficking > clathrin coated vesicle (CCV) machinery > CCV accessory factor activities > clathrin assembly protein (PICALM9) (3)

Vesicle trafficking > post-Golgi trafficking > clathrin coated vesicle (CCV) machinery > CCV accessory factor activities > clathrin assembly protein (AP180) (3):
DCAR_019258, DCAR_012920, DCAR_019743

Vesicle trafficking > post-Golgi trafficking > clathrin coated vesicle (CCV) machinery > CCV accessory factor activities > adaptor protein (ECA1/2) (2):
- DCAR_021835
- DCAR_005820

Vesicle trafficking > post-Golgi trafficking > clathrin coated vesicle (CCV) machinery > CCV accessory factor activities > regulatory protein (MTV1) (1):
DCAR_019957

Vesicle trafficking > post-Golgi trafficking > clathrin coated vesicle (CCV) machinery > CCV accessory factor activities > clathrin uncoating protein (AUL) (10):
- DCAR_022575
- DCAR_019514
- DCAR_014375
- DCAR_010050
- DCAR_012748
- DCAR_013831
- DCAR_004817
- DCAR_018601
- DCAR_022471
- DCAR_025958

Vesicle trafficking > post-Golgi trafficking > clathrin coated vesicle (CCV) machinery > CCV accessory factor activities > clathrin assembly protein (PICALM9) (3):
DCAR_026893, DCAR_023539, DCAR_002651
